XMP biosynthesis via de novo pathway in Macrostomum lignano

Class: Purine metabolism. Proteins placed by automatic annotation (unreviewed entries).

Sub-pathway: XMP from IMP
Step 1 of 1: IMP dehydrogenase (EC 1.1.1.205). Genes: A0A1I8FYE6, A0A1I8FYJ8, A0A1I8H4I2, A0A1I8HSL6, A0A1I8I1M0, BOX15_Mlig005240g1 (A0A267EPS7), BOX15_Mlig001129g1 (A0A267FK16), BOX15_Mlig005240g4 (A0A267FNA6)
  IMP + NAD(+) + H2O = XMP + NADH + H(+) [RHEA:11708]
